Pathway: Non-homologous end-joining - Streptomyces violascens
KEGG pathway svio03450
Organism: Streptomyces violascens (Prokaryotes > Bacteria > Actinomycetota > Streptomyces)
The steps and any description are KEGG's general ones. This genome's genes are matched to them by orthology.
Class: Genetic Information Processing > Replication and repair

Genes
- HWN34_08140: Ku protein [K10979]
- HWN34_08145: ATP-dependent DNA ligase [K01971; EC 6.5.1.1]
- HWN34_22675: ATP-dependent DNA ligase [K01971; EC 6.5.1.1]
